Organism: Sulfurospirillum diekertiae. Proteins placed by automatic annotation (unreviewed entries).

Sub-pathway: ADP-L-glycero-beta-D-manno-heptose from D-glycero-beta-D-manno-heptose 7-phosphate
Step 3 of 4: D-glycero-beta-D-manno-heptose 1-phosphate adenylyltransferase (EC 2.7.7.70); D-glycero-beta-D-manno-heptose-7-phosphate kinase (EC 2.7.1.167). Genes: hldE (Sdiek1_2320, A0A1Y0HMZ6)
  D-glycero-beta-D-manno-heptose 1-phosphate + ATP + H(+) = ADP-D-glycero-beta-D-manno-heptose + diphosphate [RHEA:27465]
  D-glycero-beta-D-manno-heptose 7-phosphate + ATP = D-glycero-beta-D-manno-heptose 1,7-bisphosphate + ADP + H(+) [RHEA:27473]

Pathway: ADP-L-glycero-beta-D-manno-heptose biosynthesis (nucleotide-sugar biosynthesis) in Sulfurospirillum diekertiae.
